One subsystem of Rhodococcus_sp__Leaf225_SEED_model (roschlec/phdproject), a genome-scale metabolic model of Rhodococcus sp. Leaf225: 19 reactions and 35 genes.
The model file names no subsystems; reactions are grouped by the subsystem or pathway that their identifiers have in BiGG, VMH, KEGG or MetaCyc, so a group may be only a fragment of its pathway.

reaction | equation | compartment | EC | gene rule | PMID
(S)-3-Hydroxyhexadecanoyl-CoA:NAD+ oxidoreductase | NAD + (S)-3-Hydroxyhexadecanoyl-CoA <=> NADH + H+ + 3-Oxopalmitoyl-CoA | cytosol_0 | 1.1.1.211, 1.1.1.35 | (fig|1736300.4.peg.3795 and (fig|1736300.4.peg.1473 or fig|1736300.4.peg.4408 or fig|1736300.4.peg.895 or fig|1736300.4.peg.2352 or fig|1736300.4.peg.3795)) or (fig|1736300.4.peg.895 or fig|1736300.4.peg.1473 or fig|1736300.4.peg.4408 or fig|1736300.4.peg.3795 or fig|1736300.4.peg.2352) | -
myristoyl-CoA:acetylCoA C-myristoyltransferase | Acetyl-CoA + Myristoyl-CoA <=> CoA + 3-Oxopalmitoyl-CoA | cytosol_0 | 2.3.1.155, 2.3.1.16 | fig|1736300.4.peg.13 or fig|1736300.4.peg.600 or fig|1736300.4.peg.1330 or fig|1736300.4.peg.3794 or fig|1736300.4.peg.594 or fig|1736300.4.peg.1165 or fig|1736300.4.peg.2351 | -
Hexanoyl-CoA:acetyl-CoA C-acyltransferase | Acetyl-CoA + Hexanoyl-CoA <=> CoA + 3-Oxooctanoyl-CoA | cytosol_0 | 2.3.1.16 | fig|1736300.4.peg.13 or fig|1736300.4.peg.600 or fig|1736300.4.peg.1330 or fig|1736300.4.peg.3794 or fig|1736300.4.peg.594 or fig|1736300.4.peg.1165 or fig|1736300.4.peg.2351 | -
(S)-Hydroxyoctanoyl-CoA:NAD+ oxidoreductase | NAD + (S)-Hydroxyoctanoyl-CoA <=> NADH + H+ + 3-Oxooctanoyl-CoA | cytosol_0 | 1.1.1.211, 1.1.1.35 | ((fig|1736300.4.peg.1473 or fig|1736300.4.peg.4408 or fig|1736300.4.peg.895 or fig|1736300.4.peg.3795 or fig|1736300.4.peg.2352) and fig|1736300.4.peg.3795) or (fig|1736300.4.peg.895 or fig|1736300.4.peg.4408 or fig|1736300.4.peg.1473 or fig|1736300.4.peg.3795 or fig|1736300.4.peg.2352) | -
(S)-Hydroxydecanoyl-CoA hydro-lyase | (S)-Hydroxydecanoyl-CoA <=> H2O + (2E)-Decenoyl-CoA | cytosol_0 | 4.2.1.17, 4.2.1.74 | fig|1736300.4.peg.824 or fig|1736300.4.peg.3449 or fig|1736300.4.peg.4357 or fig|1736300.4.peg.2787 or fig|1736300.4.peg.3620 or fig|1736300.4.peg.709 or fig|1736300.4.peg.1750 or fig|1736300.4.peg.293 or fig|1736300.4.peg.324 or fig|1736300.4.peg.2352 or fig|1736300.4.peg.4356 or fig|1736300.4.peg.715 or fig|1736300.4.peg.3740 or fig|1736300.4.peg.3496 or fig|1736300.4.peg.3727 or fig|1736300.4.peg.4352 or fig|1736300.4.peg.3967 or fig|1736300.4.peg.11 or fig|1736300.4.peg.4412 or fig|1736300.4.peg.2701 or fig|1736300.4.peg.4405 | -
(S)-3-Hydroxydodecanoyl-CoA hydro-lyase | (S)-3-Hydroxydodecanoyl-CoA <=> H2O + (2E)-Dodecenoyl-CoA | cytosol_0 | 4.2.1.17, 4.2.1.74 | fig|1736300.4.peg.824 or fig|1736300.4.peg.2787 or fig|1736300.4.peg.4357 or fig|1736300.4.peg.3449 or fig|1736300.4.peg.709 or fig|1736300.4.peg.1750 or fig|1736300.4.peg.3620 or fig|1736300.4.peg.293 or fig|1736300.4.peg.4356 or fig|1736300.4.peg.2352 or fig|1736300.4.peg.324 or fig|1736300.4.peg.715 or fig|1736300.4.peg.3496 or fig|1736300.4.peg.3740 or fig|1736300.4.peg.4352 or fig|1736300.4.peg.3727 or fig|1736300.4.peg.3967 or fig|1736300.4.peg.4412 or fig|1736300.4.peg.11 or fig|1736300.4.peg.2701 or fig|1736300.4.peg.4405 | -
(S)-3-Hydroxytetradecanoyl-CoA:NAD+ oxidoreductase | NAD + (S)-3-Hydroxytetradecanoyl-CoA <=> NADH + H+ + 3-Oxotetradecanoyl-CoA | cytosol_0 | 1.1.1.211, 1.1.1.35 | ((fig|1736300.4.peg.1473 or fig|1736300.4.peg.4408 or fig|1736300.4.peg.895 or fig|1736300.4.peg.3795 or fig|1736300.4.peg.2352) and fig|1736300.4.peg.3795) or (fig|1736300.4.peg.895 or fig|1736300.4.peg.1473 or fig|1736300.4.peg.4408 or fig|1736300.4.peg.3795 or fig|1736300.4.peg.2352) | -
Lauroyl-CoA:acetyl-CoA C-acyltransferase | Acetyl-CoA + Lauroyl-CoA <=> CoA + 3-Oxotetradecanoyl-CoA | cytosol_0 | 2.3.1.16 | fig|1736300.4.peg.2351 or fig|1736300.4.peg.1165 or fig|1736300.4.peg.594 or fig|1736300.4.peg.600 or fig|1736300.4.peg.1330 or fig|1736300.4.peg.3794 or fig|1736300.4.peg.13 | -
(S)-3-Hydroxyhexadecanoyl-CoA hydro-lyase | (S)-3-Hydroxyhexadecanoyl-CoA <=> H2O + (2E)-Hexadecenoyl-CoA | cytosol_0 | 4.2.1.17, 4.2.1.74 | fig|1736300.4.peg.1750 or fig|1736300.4.peg.709 or fig|1736300.4.peg.3620 or fig|1736300.4.peg.293 or fig|1736300.4.peg.824 or fig|1736300.4.peg.2787 or fig|1736300.4.peg.4357 or fig|1736300.4.peg.3449 or fig|1736300.4.peg.3967 or fig|1736300.4.peg.4412 or fig|1736300.4.peg.11 or fig|1736300.4.peg.2701 or fig|1736300.4.peg.4405 or fig|1736300.4.peg.4356 or fig|1736300.4.peg.2352 or fig|1736300.4.peg.324 or fig|1736300.4.peg.715 or fig|1736300.4.peg.3496 or fig|1736300.4.peg.3740 or fig|1736300.4.peg.4352 or fig|1736300.4.peg.3727 | -
(S)-Hydroxydecanoyl-CoA:NAD+ oxidoreductase | NAD + (S)-Hydroxydecanoyl-CoA <=> NADH + H+ + 3-Oxodecanoyl-CoA | cytosol_0 | 1.1.1.211, 1.1.1.35 | ((fig|1736300.4.peg.3795 or fig|1736300.4.peg.2352 or fig|1736300.4.peg.895 or fig|1736300.4.peg.4408 or fig|1736300.4.peg.1473) and fig|1736300.4.peg.3795) or (fig|1736300.4.peg.895 or fig|1736300.4.peg.4408 or fig|1736300.4.peg.1473 or fig|1736300.4.peg.3795 or fig|1736300.4.peg.2352) | -
Octanoyl-CoA:acetyl-CoA C-acyltransferase | Acetyl-CoA + Octanoyl-CoA <=> CoA + 3-Oxodecanoyl-CoA | cytosol_0 | 2.3.1.16 | fig|1736300.4.peg.13 or fig|1736300.4.peg.1330 or fig|1736300.4.peg.600 or fig|1736300.4.peg.3794 or fig|1736300.4.peg.594 or fig|1736300.4.peg.1165 or fig|1736300.4.peg.2351 | -
(S)-Hydroxyoctanoyl-CoA hydro-lyase | (S)-Hydroxyoctanoyl-CoA <=> H2O + (2E)-Octenoyl-CoA | cytosol_0 | 4.2.1.17, 4.2.1.74 | fig|1736300.4.peg.11 or fig|1736300.4.peg.4412 or fig|1736300.4.peg.3967 or fig|1736300.4.peg.4405 or fig|1736300.4.peg.2701 or fig|1736300.4.peg.715 or fig|1736300.4.peg.4356 or fig|1736300.4.peg.324 or fig|1736300.4.peg.2352 or fig|1736300.4.peg.4352 or fig|1736300.4.peg.3727 or fig|1736300.4.peg.3496 or fig|1736300.4.peg.3740 or fig|1736300.4.peg.1750 or fig|1736300.4.peg.709 or fig|1736300.4.peg.3620 or fig|1736300.4.peg.293 or fig|1736300.4.peg.824 or fig|1736300.4.peg.4357 or fig|1736300.4.peg.2787 or fig|1736300.4.peg.3449 | -
Decanoyl-CoA:acetyl-CoA C-acyltransferase | Acetyl-CoA + Decanoyl-CoA <=> CoA + 3-Oxododecanoyl-CoA | cytosol_0 | 2.3.1.16 | fig|1736300.4.peg.1165 or fig|1736300.4.peg.594 or fig|1736300.4.peg.2351 or fig|1736300.4.peg.13 or fig|1736300.4.peg.3794 or fig|1736300.4.peg.1330 or fig|1736300.4.peg.600 | -
(S)-3-Hydroxydodecanoyl-CoA:NAD+ oxidoreductase | NAD + (S)-3-Hydroxydodecanoyl-CoA <=> NADH + H+ + 3-Oxododecanoyl-CoA | cytosol_0 | 1.1.1.211, 1.1.1.35 | ((fig|1736300.4.peg.2352 or fig|1736300.4.peg.3795 or fig|1736300.4.peg.4408 or fig|1736300.4.peg.1473 or fig|1736300.4.peg.895) and fig|1736300.4.peg.3795) or (fig|1736300.4.peg.895 or fig|1736300.4.peg.1473 or fig|1736300.4.peg.4408 or fig|1736300.4.peg.3795 or fig|1736300.4.peg.2352) | -
(3S)-3-Hydroxyacyl-CoA:NAD+ oxidoreductase | NAD + (S)-3-Hydroxyacyl-CoA <=> NADH + H+ + 3-Oxoacyl-CoA | cytosol_0 | 1.1.1.-, 1.1.1.211, 1.1.1.35 | fig|1736300.4.peg.895 or fig|1736300.4.peg.4408 or fig|1736300.4.peg.1473 or fig|1736300.4.peg.2352 or fig|1736300.4.peg.3795 | -
(S)-Hydroxyhexanoyl-CoA:NAD+ oxidoreductase | NAD + (S)-Hydroxyhexanoyl-CoA <=> NADH + H+ + 3-Oxohexanoyl-CoA | cytosol_0 | 1.1.1.211, 1.1.1.35 | (fig|1736300.4.peg.3795 and (fig|1736300.4.peg.895 or fig|1736300.4.peg.4408 or fig|1736300.4.peg.1473 or fig|1736300.4.peg.2352 or fig|1736300.4.peg.3795)) or (fig|1736300.4.peg.3795 or fig|1736300.4.peg.2352 or fig|1736300.4.peg.895 or fig|1736300.4.peg.4408 or fig|1736300.4.peg.1473) | -
butanoyl CoA acetyl CoA C butanoyltransferase | Acetyl-CoA + Butyryl-CoA <=> CoA + 3-Oxohexanoyl-CoA | cytosol_0 | 2.3.1.16, 2.3.1.9 | (fig|1736300.4.peg.2351 or fig|1736300.4.peg.594 or fig|1736300.4.peg.1165 or fig|1736300.4.peg.3794 or fig|1736300.4.peg.1330 or fig|1736300.4.peg.600 or fig|1736300.4.peg.13) or (fig|1736300.4.peg.4399 or fig|1736300.4.peg.600 or fig|1736300.4.peg.1330 or fig|1736300.4.peg.1165 or fig|1736300.4.peg.3794 or fig|1736300.4.peg.717 or fig|1736300.4.peg.3157 or fig|1736300.4.peg.594) | -
(S)-3-Hydroxytetradecanoyl-CoA hydro-lyase | (S)-3-Hydroxytetradecanoyl-CoA <=> H2O + (2E)-Tetradecenoyl-CoA | cytosol_0 | 4.2.1.17, 4.2.1.74 | fig|1736300.4.peg.709 or fig|1736300.4.peg.1750 or fig|1736300.4.peg.3620 or fig|1736300.4.peg.293 or fig|1736300.4.peg.824 or fig|1736300.4.peg.4357 or fig|1736300.4.peg.2787 or fig|1736300.4.peg.3449 or fig|1736300.4.peg.11 or fig|1736300.4.peg.4412 or fig|1736300.4.peg.3967 or fig|1736300.4.peg.4405 or fig|1736300.4.peg.2701 or fig|1736300.4.peg.715 or fig|1736300.4.peg.4356 or fig|1736300.4.peg.324 or fig|1736300.4.peg.2352 or fig|1736300.4.peg.4352 or fig|1736300.4.peg.3727 or fig|1736300.4.peg.3740 or fig|1736300.4.peg.3496 | -
(S)-Hydroxyhexanoyl-CoA hydro-lyase | (S)-Hydroxyhexanoyl-CoA => (2E)-Hexenoyl-CoA + H2O | cytosol_0 | 4.2.1.-, 4.2.1.17, 4.2.1.74 | unknown gene | -

Subsystem: Fatty acid elongation